One subsystem of Cryptococcus neoformans var. grubii H99 (sysyboom/iCNG99), a genome-scale metabolic model of Cryptococcus neoformans: 11 reactions and 12 genes.

- Palmitoyl-CoA + (GlcN)1(Ino-P)1 → (GlcN)1(Ino(acyl)-P)1 + CoA in the cytoplasm. R05918_c (EC 2.3.-.-), encoded by CNAG_04187. homology;annotation
- (GlcN)1(Ino(acyl)-P)1 + Dolichyl phosphate D-mannose → (GlcN)1(Ino(acyl)-P)1(Man)1 + Dolichyl phosphate in the endoplasmic reticulum. R05919_c (EC 2.4.1.-), encoded by CNAG_03855. homology;annotation
- (GlcN)1(Ino(acyl)-P)1(Man)1 + Dolichyl phosphate D-mannose → G13128 + Dolichyl phosphate in the endoplasmic reticulum. R12350_er (EC 2.4.1.-), encoded by CNAG_02871. homology;annotation
- H2O + (GlcNAc)1(Ino-P)1 → (GlcN)1(Ino-P)1 + Acetate in the extracellular. R05917_ex (EC 3.5.1.89), encoded by CNAG_03026. homology;annotation
- (GlcN)1(Ino(acyl)-P)1(Man)2(EtN)1(P)1 + Dolichyl phosphate D-mannose → (GlcN)1(Ino(acyl)-P)1(Man)3(EtN)1(P)1 + Dolichyl phosphate in the cytoplasm. R05922_c (EC 2.4.1.-), encoded by CNAG_02892. homology;annotation
- Phosphatidylethanolamine + (GlcN)1(Ino(acyl)-P)1(Man)3(EtN)1(P)1 → (GlcN)1(Ino(acyl)-P)1(Man)3(EtN)2(P)2 + 1,2-Diacyl-sn-glycerol in the cytoplasm. R08107_c, encoded by CNAG_02356 or CNAG_05617. homology;annotation
- Phosphatidylethanolamine + (GlcN)1(Ino(acyl)-P)1(Man)3(EtN)2(P)2 → G13152 + 1,2-Diacyl-sn-glycerol in the cytoplasm. R12702_c, encoded by CNAG_02356.
- (GlcN)1(Ino(acyl)-P)1(Man)1 + Dolichyl phosphate D-mannose → G13128 + Dolichyl phosphate in the cytoplasm. R12350_c (EC 2.4.1.-), encoded by CNAG_02871. homology;annotation
- UDP-N-acetyl-alpha-D-glucosamine + 1-Phosphatidyl-D-myo-inositol → UDP + (GlcNAc)1(Ino-P)1 in the cytoplasm. UDP-N-acetyl-D-glucosamine:phosphatidylinositol N-acetyl-D-glucosaminyltransferase (EC 2.4.1.198), encoded by CNAG_01107 or CNAG_05574 or CNAG_01386 or CNAG_04574 or CNAG_05413. homology;annotation
- UDP-N-acetyl-alpha-D-glucosamine + 1-Phosphatidyl-D-myo-inositol → UDP + (GlcNAc)1(Ino-P)1 in the endoplasmic reticulum. UDP-N-acetyl-D-glucosamine:phosphatidylinositol N-acetyl-D-glucosaminyltransferase (EC 2.4.1.198), encoded by CNAG_01107 or CNAG_05574 or CNAG_01386 or CNAG_04574 or CNAG_05413. homology;annotation
- H2O + (GlcNAc)1(Ino-P)1 → (GlcN)1(Ino-P)1 + Acetate in the endoplasmic reticulum. R05917_er (EC 3.5.1.89), encoded by CNAG_03026. homology;annotation

Genes: CNAG_04187, CNAG_03855, CNAG_03026, CNAG_02892, CNAG_02871, CNAG_02356, CNAG_05617, CNAG_01107, CNAG_05574, CNAG_01386, CNAG_04574, CNAG_05413

Subsystem: Glycosylphosphatidylinositol (GPI)-anchor biosynthesis